One subsystem of AGORA2 Leuconostoc mesenteroides subsp mesenteroides ATCC 8293, a genome-scale metabolic model of Leuconostoc mesenteroides subsp mesenteroides ATCC 8293, version 2.01: 10 reactions and 13 genes.
Reactions are grouped by the subsystem they have in other AGORA2 strains.

- ADP [cytoplasm] + 4 proton [extracellular] + hydrogenphosphate [cytoplasm] → ATP [cytoplasm] + Water [cytoplasm] + 3 proton [cytoplasm]. ATP synthase (four protons for one ATP) (EC 3.6.3.14), encoded by unknown gene and atpA and unknown gene and atpH and LEUM_RS09105 and LEUM_RS09095 and unknown gene and atpD and unknown gene.
- 2 proton [cytoplasm] + 0.5 O2 [cytoplasm] + Ubiquinol-8 [cytoplasm] → Water [cytoplasm] + 2 proton [extracellular] + Ubiquinone-8 [cytoplasm]. cytochrome oxidase bd (ubiquinol-8: 2 protons) (EC 1.10.3.14), encoded by 203120.7.557_17.peg or 203120.7.558.peg.
- 2 Fe2+ + proton + Nicotinamide adenine dinucleotide ⇌ 2 Fe3+ + Nicotinamide adenine dinucleotide - reduced in the cytoplasm. Fe2 NAD oxidoreductase, encoded by LEUM_RS10125.
- proton + Nicotinamide adenine dinucleotide - reduced + Riboflavin → Nicotinamide adenine dinucleotide + Reduced riboflavin in the cytoplasm. flavin reductase (NAD) (EC 1.5.1.36, 1.5.1.41), encoded by LEUM_RS02245.
- Reduced ferredoxin + Nicotinamide adenine dinucleotide phosphate ⇌ Oxidized ferredoxin + proton + Nicotinamide adenine dinucleotide phosphate - reduced in the cytoplasm. ferredoxin oxidoreductase (EC 1.18.1.2), encoded by LEUM_RS01435.
- Hydrogen [cytoplasm] + 2 proton [cytoplasm] + Ubiquinone-8 [cytoplasm] → 2 proton [extracellular] + Ubiquinol-8 [cytoplasm]. hydrogenase (ubiquinone-8: 2 protons) (EC 1.12.99.6), encoded by unknown genes and (LEUM_RS02740 or LEUM_RS02740) and unknown genes.
- proton + Nicotinamide adenine dinucleotide - reduced + Ubiquinone-8 → Nicotinamide adenine dinucleotide + Ubiquinol-8 in the cytoplasm. NADH dehydrogenase (ubiquinone-8 ) (EC 1.6.5.3), encoded by LEUM_RS07075 or LEUM_RS01080.
- 2-Demethylmenaquinone 8 + proton + Nicotinamide adenine dinucleotide - reduced → 2-Demethylmenaquinol 8 + Nicotinamide adenine dinucleotide in the cytoplasm. NADH dehydrogenase (demethylmenaquinone-8 & 0 protons) (EC 1.6.5.3), encoded by LEUM_RS07075 or LEUM_RS01080.
- 2 proton [cytoplasm] + Menaquinol 8 [cytoplasm] + 0.5 O2 [cytoplasm] → Water [cytoplasm] + 2 proton [extracellular] + Menaquinone 8 [cytoplasm]. cytochrome oxidase bd (menaquinol-8: 2 protons) (EC 1.10.3.12), encoded by 203120.7.557_17.peg or 203120.7.558.peg.
- proton + Menaquinone 8 + Nicotinamide adenine dinucleotide - reduced → Menaquinol 8 + Nicotinamide adenine dinucleotide in the cytoplasm. NADH dehydrogenase (menaquinone-8 & 0 protons) (EC 1.6.5.3), encoded by LEUM_RS07075 or LEUM_RS01080.

Genes: atpA, atpH, LEUM_RS09105, LEUM_RS09095, atpD, 203120.7.557_17.peg, 203120.7.558.peg, LEUM_RS10125, LEUM_RS02245, LEUM_RS01435, LEUM_RS02740, LEUM_RS07075, LEUM_RS01080

Subsystem: Respiration